Organism: Setaria italica
Source: MapMan bin assignment (PLAZA 5.0)

Genes assigned to this bin (3):
- Seita.3G168800
- Seita.5G305000
- Seita.9G442000

MapMan bin: Protein modification > phosphorylation > CAMK protein kinase superfamily > SNF1-related SnRK1 kinase complex > catalytic subunit alpha
Identifier: 18.4.5.1.1
Parent bin: Protein modification > phosphorylation > CAMK protein kinase superfamily > SNF1-related SnRK1 kinase complex
